L-phenylalanine degradation in Acromyrmex echinatior

Class: Amino-acid degradation. Proteins placed by automatic annotation (unreviewed entries).

Sub-pathway: acetoacetate and fumarate from L-phenylalanine
Step 1 of 6: phenylalanine 4-monooxygenase (EC 1.14.16.1). Genes: G5I_09638 (F4WUR1)
  (6R)-L-erythro-5,6,7,8-tetrahydrobiopterin + L-phenylalanine + O2 = (4aS,6R)-4a-hydroxy-L-erythro-5,6,7,8-tetrahydrobiopterin + L-tyrosine [RHEA:20273]
Step 2 of 6: tyrosine transaminase (EC 2.6.1.5); aromatic-amino-acid transaminase (EC 2.6.1.57). Genes: G5I_01322 (F4W7A8)
  L-tyrosine + 2-oxoglutarate = 3-(4-hydroxyphenyl)pyruvate + L-glutamate [RHEA:15093]
Step 5 of 6: maleylacetoacetate isomerase (EC 5.2.1.2). Genes: G5I_04541 (F4WFX0), G5I_04542 (F4WFX1)
  4-maleylacetoacetate = 4-fumarylacetoacetate [RHEA:14817]
Step 6 of 6: fumarylacetoacetase (EC 3.7.1.2). Genes: G5I_11822 (F4X0P0)
  4-fumarylacetoacetate + H2O = acetoacetate + fumarate + H(+) [RHEA:10244]

Not placed at a step:
Other members. Genes: G5I_07278 (F4WNC3)
